Thiamine metabolism - Ostreococcus lucimarinus
KEGG pathway olu00730
Organism: Ostreococcus lucimarinus (Eukaryotes > Plants > Green algae > Mamiellophyceae)
Projected from a reference pathway through KEGG orthologs, so not all of it need apply to this organism.
Class: Metabolism > Metabolism of cofactors and vitamins

Thiamine salvage pathway, HMP/HET => TMP (module M00899, complete in this genome)
Step 1: 5-(2-Hydroxyethyl)-4-methylthiazole => 4-Methyl-5-(2-phosphooxyethyl)thiazole. ATP + 5-(2-Hydroxyethyl)-4-methylthiazole <=> ADP + 4-Methyl-5-(2-phosphooxyethyl)thiazole (R04448, EC 2.7.1.50). Catalysed by hydroxyethylthiazole kinase: OSTLU_26755.
Step 2: New starting compound: 4-Amino-5-hydroxymethyl-2-methylpyrimidine => 4-Amino-2-methyl-5-(phosphooxymethyl)pyrimidine. ATP + 4-Amino-5-hydroxymethyl-2-methylpyrimidine <=> ADP + 4-Amino-2-methyl-5-(phosphooxymethyl)pyrimidine (R03471, EC 2.7.1.49). Catalysed by hydroxymethylpyrimidine kinase / phosphomethylpyrimidine kinase / thiamine-phosphate diphosphorylase: OSTLU_17535.
Step 3: 4-Amino-2-methyl-5-(phosphooxymethyl)pyrimidine => 4-Amino-5-hydroxymethyl-2-methylpyrimidine diphosphate. ATP + 4-Amino-2-methyl-5-(phosphooxymethyl)pyrimidine <=> ADP + 4-Amino-5-hydroxymethyl-2-methylpyrimidine diphosphate (R04509, EC 2.7.4.7). Catalysed by hydroxymethylpyrimidine kinase / phosphomethylpyrimidine kinase / thiamine-phosphate diphosphorylase: OSTLU_17535.
Step 4: 4-Amino-5-hydroxymethyl-2-methylpyrimidine diphosphate + 4-Methyl-5-(2-phosphooxyethyl)thiazole => Thiamin monophosphate. 4-Amino-5-hydroxymethyl-2-methylpyrimidine diphosphate + 4-Methyl-5-(2-phosphooxyethyl)thiazole <=> Diphosphate + Thiamin monophosphate (R03223, EC 2.5.1.3). Catalysed by hydroxymethylpyrimidine kinase / phosphomethylpyrimidine kinase / thiamine-phosphate diphosphorylase: OSTLU_17535.

Further reactions
* 4-Amino-5-hydroxymethyl-2-methylpyrimidine diphosphate + 2-(2-Carboxy-4-methylthiazol-5-yl)ethyl phosphate => Thiamin monophosphate. 4-Amino-5-hydroxymethyl-2-methylpyrimidine diphosphate + 2-(2-Carboxy-4-methylthiazol-5-yl)ethyl phosphate <=> Thiamin monophosphate + Diphosphate + CO2 (R10712, EC 2.5.1.3). Catalysed by hydroxymethylpyrimidine kinase / phosphomethylpyrimidine kinase / thiamine-phosphate diphosphorylase: OSTLU_17535.
* Thiamin monophosphate => Thiamine. Thiamin monophosphate + H2O <=> Thiamine + Orthophosphate (R02135, EC 3.1.3.100). Catalysed by ribosome biogenesis GTPase / thiamine phosphate phosphatase: OSTLU_16978.
* Thiamine => Thiamin diphosphate. ATP + Thiamine <=> AMP + Thiamin diphosphate (R00619, EC 2.7.6.2). Catalysed by thiamine pyrophosphokinase: OSTLU_12109.
* Thiamin diphosphate => Thiamin monophosphate. Thiamin diphosphate + H2O <=> Thiamin monophosphate + Orthophosphate (R00615, EC 3.6.1.-). Catalysed by ribosome biogenesis GTPase / thiamine phosphate phosphatase: OSTLU_16978.
* Thiamin diphosphate => Thiamin triphosphate. Thiamin diphosphate + ADP <=> Thiamin triphosphate + AMP (R11319, EC 2.7.4.3). Catalysed by adenylate kinase: OSTLU_12518, OSTLU_87896, OSTLU_37399, OSTLU_88233, OSTLU_16234.
* Thiamine => 4-Amino-5-hydroxymethyl-2-methylpyrimidine + 5-(2-Hydroxyethyl)-4-methylthiazole. Thiamine + H2O <=> 4-Amino-5-hydroxymethyl-2-methylpyrimidine + 5-(2-Hydroxyethyl)-4-methylthiazole + H+ (R02133, EC 3.5.99.2). Catalysed by thiaminase (transcriptional activator TenA): OSTLU_88734.
* 4-Amino-5-aminomethyl-2-methylpyrimidine => 4-Amino-5-hydroxymethyl-2-methylpyrimidine. 4-Amino-5-aminomethyl-2-methylpyrimidine + H2O <=> 4-Amino-5-hydroxymethyl-2-methylpyrimidine + Ammonia (R09993, EC 3.5.99.2). Catalysed by thiaminase (transcriptional activator TenA): OSTLU_88734.
* D-Glyceraldehyde 3-phosphate + Pyruvate => 1-Deoxy-D-xylulose 5-phosphate. Pyruvate + D-Glyceraldehyde 3-phosphate <=> 1-Deoxy-D-xylulose 5-phosphate + CO2 (R05636, EC 2.2.1.7). Catalysed by 1-deoxy-D-xylulose-5-phosphate synthase: DXS (OSTLU_48774).
* [Enzyme]-cysteine + L-Cysteine => [Enzyme]-S-sulfanylcysteine. [Enzyme]-cysteine + L-Cysteine <=> [Enzyme]-S-sulfanylcysteine + L-Alanine (R07460, EC 2.8.1.7). Catalysed by cysteine desulfurase: OSTLU_45194, OSTLU_16873.

Modules complete in this genome
* Thiamine salvage pathway, HMP/HET => TMP (M00899)
